GMP biosynthesis in Mariprofundus ferrooxydans PV-1

Class: Purine metabolism. Proteins placed by automatic annotation (unreviewed entries).

Sub-pathway: GMP from XMP (L-Gln route)
Step 1 of 1: GMP synthase (glutamine-hydrolyzing) (EC 6.3.5.2). Genes: guaA (SPV1_08541, Q0EYV5)
  XMP + L-glutamine + ATP + H2O = GMP + L-glutamate + AMP + diphosphate + 2 H(+) [RHEA:11680]
